Ascorbate and aldarate metabolism in Aspergillus oryzae
Subsystem of panAsp_v1 (panAsp-GEM), a genome-scale metabolic model of Aspergillus oryzae. It holds 5 reactions and 4 genes.

1. L-gulonate:NADP+ 6-oxidoreductase (OtherAsp_R01481), EC 1.1.1.2, 1.1.1.19
   NADP(+) + L-Gulonate <=> D-glucuronate + H(+) (energy metabolism) + NADPH  (cytoplasm)
   Genes: cluster_7047
   Note: Added from OtherAsp via addRxnsAndMets()

2. OtherAsp_R03186, EC 1.11.1.11
   2 Monodehydroascorbate <=> Ascorbate + Dehydroascorbate  (cytoplasm)
   Note: Added from OtherAsp via addRxnsAndMets()

3. OtherAsp_R00647, EC 1.1.3.8
   Ascorbate <=> L-xylo-Hexulonolactone  (cytoplasm)
   Note: Added from OtherAsp via addRxnsAndMets()

4. OtherAsp_R07679, EC 1.3.2.3
   Ascorbate + 2 ferricytochrome c => 2 H(+) (energy metabolism) + 2 ferrocytochrome c + Dehydroascorbate  (cytoplasm)
   Note: Added from OtherAsp via addRxnsAndMets()

5. L-ascorbate:oxygen oxidoreductase (OtherAsp_R00068_EXP_1_Extracellular), EC 1.10.3.3
   oxygen + 2 Ascorbate <=> 2 H2O + 2 Dehydroascorbate  (extracellular)
   Genes: cluster_2210 or cluster_6730 or cluster_7567
   Note: Added from OtherAsp via addRxnsAndMets()